Organism: Sisymbrium irio
Source: PlantRegMap
Method: promoter scan with the factor's binding motif, no further support

Genes with the motif in their promoter (545):
676695782, 676696118, 676697424, 676697872, 676697984, 676698224, 676698452, 676698900, 676699796, 676700464, 676701052, 676701058, 676701060, 676701236, 676701270, 676701524, 676701526, 676701628, 676701656, 676701904, 676702008, 676702232, 676702352, 676702476, 676702616,
676702826, 676702950, 676702972, 676703210, 676703770, 676703900, 676704150, 676704226, 676704302, 676704338, 676704448, 676704556, 676704732, 676705032, 676705434, 676705470, 676705596, 676706090, 676706172, 676706224, 676706450, 676706962, 676706980, 676706982, 676707216,
676707256, 676707360, 676707364, 676707586, 676707730, 676707762, 676707958, 676708100, 676708280, 676708286, 676708348, 676708350, 676708358, 676708646, 676709008, 676709476, 676709482, 676709486, 676709740, 676709746, 676709828, 676709934, 676709942, 676709946, 676710054,
676710082, 676710198, 676710340, 676710390, 676710700, 676711042, 676711414, 676711778, 676712458, 676712742, 676712926, 676713538, 676713654, 676713826, 676713910, 676713912, 676713932, 676714016, 676714032, 676714262, 676714264, 676714480, 676714610, 676714628, 676714654,
676715082, 676715192, 676715312, 676715314, 676715330, 676715458, 676715474, 676715714, 676716510, 676716580, 676716726, 676716766, 676716916, 676717170, 676717296, 676717316, 676717506, 676717622, 676717672, 676717674, 676717842, 676718116, 676718174, 676718424, 676718682,
676718750, 676718880, 676719222, 676719336, 676719908, 676719914, 676720036, 676720208, 676720344, 676720632, 676720900, 676720992, 676721106, 676721230, 676721398, 676721634, 676722216, 676722284, 676722314, 676722338, 676722348, 676722402, 676722430, 676723298, 676723466,
676723468, 676723530, 676723954, 676724426, 676724462, 676724498, 676724720, 676724886, 676725274, 676725382, 676725568, 676725638, 676726388, 676726500, 676726672, 676726702, 676727146, 676727180, 676727344, 676727428, 676727714, 676727792, 676727866, 676728044, 676728748,
676728788, 676729434, 676729770, 676729818, 676729894, 676730196, 676730496, 676730734, 676730760, 676731018, 676731066, 676731488, 676731490, 676731538, 676731816, 676732136, 676732502, 676732604, 676732994, 676733032, 676733076, 676733320, 676733344, 676733426, 676733620,
676733928, 676733982, 676734318, 676734326, 676734510, 676735030, 676735264, 676735318, 676735352, 676735442, 676735794, 676735796, 676735812, 676735888, 676735992, 676736044, 676736280, 676736340, 676736602, 676736688, 676736776, 676736836, 676736900, 676737072, 676737238,
676737544, 676737568, 676738072, 676738134, 676738318, 676738544, 676738974, 676738976, 676739228, 676739548, 676739714, 676739768, 676739772, 676739778, 676739866, 676740342, 676740776, 676740938, 676740968, 676741126, 676741258, 676741712, 676742368, 676742592, 676742608,
676742622, 676742864, 676742896, 676743174, 676743420, 676743688, 676744268, 676744302, 676744352, 676744358, 676744480, 676744698, 676744790, 676744852, 676744930, 676744932, 676745126, 676745150, 676745258, 676745384, 676745386, 676745448, 676745510, 676745512, 676745708,
676745772, 676745842, 676746106, 676746282, 676746420, 676746524, 676746598, 676746656, 676746752, 676747938, 676747996, 676748296, 676748426, 676748428, 676748604, 676748608, 676748612, 676748814, 676748958, 676749158, 676749230, 676749254, 676749582, 676749688, 676749892,
676750012, 676750134, 676750458, 676750624, 676750658, 676751154, 676751288, 676751424, 676751614, 676752036, 676752142, 676752176, 676752318, 676752328, 676752430, 676752632, 676752762, 676752768, 676753208, 676754262, 676754460, 676754462, 676754464, 676754890, 676755018,
676755026, 676755422, 676755536, 676755638, 676755804, 676755818, 676755906, 676755926, 676756050, 676756062, 676756130, 676756288, 676756520, 676756990, 676757062, 676757232, 676757418, 676757842, 676758016, 676758148, 676758334, 676758550, 676758602, 676758820, 676758966,
676759076, 676759360, 676759486, 676759496, 676759498, 676759788, 676759800, 676760404, 676760456, 676760472, 676760856, 676760902, 676760922, 676760986, 676761122, 676761546, 676761710, 676761728, 676762578, 676762608, 676762672, 676762702, 676762732, 676762740, 676762884,
676762958, 676763386, 676763590, 676763638, 676763860, 676763910, 676763930, 676763944, 676763980, 676764154, 676764216, 676764436, 676764438, 676764636, 676765048, 676765052, 676765496, 676765498, 676765950, 676766226, 676766228, 676766254, 676766300, 676766360, 676766784,
676766860, 676766884, 676767282, 676767604, 676768304, 676768372, 676768860, 676768862, 676768998, 676769702, 676769828, 676770052, 676770180, 676770382, 676770416, 676770848, 676770966, 676771068, 676771490, 676771728, 676771806, 676772064, 676772590, 676772636, 676772684,
676772772, 676772928, 676773148, 676773150, 676773522, 676773560, 676773564, 676773808, 676773904, 676773910, 676773934, 676774268, 676774682, 676775036, 676775486, 676775504, 676775830, 676776176, 676776204, 676776346, 676776668, 676776694, 676776808, 676776886, 676777214,
676777226, 676777320, 676777464, 676777520, 676777522, 676777630, 676778382, 676778976, 676779240, 676779502, 676779520, 676779904, 676780292, 676780662, 676780884, 676781126, 676781174, 676781456, 676782102, 676782104, 676782216, 676782572, 676782996, 676783106, 676783230,
676783574, 676783674, 676783684, 676784156, 676784266, 676784684, 676784894, 676785326, 676785346, 676785552, 676785702, 676785816, 676785842, 676785914, 676785944, 676785950, 676785956, 676786256, 676786340, 676786342, 676786788, 676786832, 676786838, 676786938, 676787264,
676787286, 676787730, 676787734, 676788302, 676788366, 676788494, 676788604, 676788672, 676788846, 676789018, 676789226, 676789460, 676789538, 676789822, 676789832, 676789890, 676789920, 676789942, 676790074, 676790342, 676790524, 676790620, 676790764, 676790850, 676790918,
676791066, 676791308, 676791664, 676791694, 676791950, 676792006, 676792122, 676792124, 676792442, 676792474, 676793524, 676793530, 676793588, 676793826, 676794076, 676794098, 676794194, 676794370, 676794386, 676794852

Regulon: 676734696 targets
